Organism: Actinidia chinensis
Source: MapMan bin assignment (PLAZA 5.0)

Genes assigned to this bin (3):
- Actinidia25803
- Actinidia30141
- Actinidia09529

MapMan bin: Cellular respiration > tricarboxylic acid cycle > succinyl-CoA ligase heterodimer > subunit beta
Identifier: 2.3.5.2
Parent bin: Cellular respiration > tricarboxylic acid cycle > succinyl-CoA ligase heterodimer
